EMBL GEMs Vibrio ezurae NBRC 102218: Transport, Outer Membrane Porin (part 1 of 2)
Organism: Vibrio ezurae NBRC 102218
184 reactions and 8 genes.
The model file names no subsystems; reactions are grouped by the subsystem or pathway that their identifiers have in BiGG, VMH, KEGG or MetaCyc, so a group may be only a fragment of its pathway.

1. 23cAMP transport via diffusion (extracellular to periplasm) (23CAMPtex)
   2',3'-Cyclic AMP [extracellular space] ⇌ 2',3'-Cyclic AMP [periplasm]
   Genes: WP_021713023.1 or WP_021713430.1 or WP_021713762.1

2. 23cCMP transport via diffusion (extracellular to periplasm) (23CCMPtex)
   2',3'-Cyclic CMP [extracellular space] ⇌ 2',3'-Cyclic CMP [periplasm]
   Genes: WP_021713023.1 or WP_021713430.1 or WP_021713762.1

3. 23cGMP transport via diffusion (extracellular to periplasm) (23CGMPtex)
   2',3'-Cyclic GMP [extracellular space] ⇌ 2',3'-Cyclic GMP [periplasm]
   Genes: WP_021713023.1 or WP_021713430.1 or WP_021713762.1

4. 23cUMP transport via diffusion (extracellular to periplasm) (23CUMPtex)
   2',3'-Cyclic UMP [extracellular space] ⇌ 2',3'-Cyclic UMP [periplasm]
   Genes: WP_021713023.1 or WP_021713430.1 or WP_021713762.1

5. 3AMP transport via diffusion (extracellular to periplasm) (3AMPtex)
   3'-AMP [extracellular space] ⇌ 3'-AMP [periplasm]
   Genes: WP_021713023.1 or WP_021713430.1 or WP_021713762.1

6. 3CMP transport via diffusion (extracellular to periplasm) (3CMPtex)
   3'-cmp [extracellular space] ⇌ 3'-cmp [periplasm]
   Genes: WP_021713023.1 or WP_021713430.1 or WP_021713762.1

7. 3GMP transport via diffusion (extracellular to periplasm) (3GMPtex)
   3'-GMP [extracellular space] ⇌ 3'-GMP [periplasm]
   Genes: WP_021713023.1 or WP_021713430.1 or WP_021713762.1

8. 3-hydroxypropionate transport via diffusion (extracellular to periplasm) (3HPPtex)
   3-Hydroxypropanoate [extracellular space] ⇌ 3-Hydroxypropanoate [periplasm]
   Genes: WP_021713023.1 or WP_021713430.1 or WP_021713762.1

9. LalaDgluMdap (tripeptide) transport via diffusion (extracellular to periplasm) (3PEPTtex)
   L-alanine-D-glutamate-meso-2,6-diaminoheptanedioate [extracellular space] ⇌ L-alanine-D-glutamate-meso-2,6-diaminoheptanedioate [periplasm]
   Genes: WP_021713023.1 or WP_021713430.1 or WP_021713762.1

10. 3UMP transport via diffusion (extracellular to periplasm) (3UMPtex)
   3'-UMP [extracellular space] ⇌ 3'-UMP [periplasm]
   Genes: WP_021713023.1 or WP_021713430.1 or WP_021713762.1

11. 4-hydroxyphenylacetaldehyde transport via diffusion (extracellular to periplasm) (4HOXPACDtex)
   4-Hydroxyphenylacetaldehyde [extracellular space] ⇌ 4-Hydroxyphenylacetaldehyde [periplasm]
   Genes: WP_021713023.1 or WP_021713430.1 or WP_021713762.1

12. LalaDgluMdapDala (pentapeptide) transport via diffusion (extracellular to periplasm) (4PEPTtex)
   L-alanine-D-glutamate-meso-2,6-diaminoheptanedioate-D-alanine [extracellular space] ⇌ L-alanine-D-glutamate-meso-2,6-diaminoheptanedioate-D-alanine [periplasm]
   Genes: WP_021713023.1 or WP_021713430.1 or WP_021713762.1

13. 5-Dehydro-D-gluconate transport via diffusion (extracellular to periplasm) (5DGLCNtex)
   5-Dehydro-D-gluconate [extracellular space] ⇌ 5-Dehydro-D-gluconate [periplasm]
   Genes: WP_021713023.1 or WP_021713430.1 or WP_021713762.1

14. 4-aminobutyrate transport via diffusion (extracellular to periplasm) (ABUTtex)
   4-Aminobutanoate [extracellular space] ⇌ 4-Aminobutanoate [periplasm]
   Genes: WP_021713023.1 or WP_021713430.1 or WP_021713762.1

15. Acetoacetate transport via diffusion (extracellular to periplasm) (ACACtex)
   Acetoacetate [extracellular space] ⇌ Acetoacetate [periplasm]
   Genes: WP_021713023.1 or WP_021713430.1 or WP_021713762.1

16. Acetaldehyde transport via diffusion (extracellular to periplasm) (ACALDtex)
   Acetaldehyde [extracellular space] ⇌ Acetaldehyde [periplasm]
   Genes: WP_021713023.1 or WP_021713430.1 or WP_021713762.1

17. N-acetyl-D-galactosamine 1-phosphate transport via diffusion (extracellular to periplasm) (ACGAL1Ptex)
   N-Acetyl-D-galactosamine 1-phosphate [extracellular space] ⇌ N-Acetyl-D-galactosamine 1-phosphate [periplasm]
   Genes: WP_021713023.1 or WP_021713430.1 or WP_021713762.1

18. N-acetyl-D-glucosamine 1-phosphate transport via diffusion (extracellular to periplasm) (ACGAM1Ptex)
   N-Acetyl-D-glucosamine 1-phosphate [extracellular space] ⇌ N-Acetyl-D-glucosamine 1-phosphate [periplasm]
   Genes: WP_021713023.1 or WP_021713430.1 or WP_021713762.1

19. N-Acetyl-D-glucosamine transport via diffusion (extracellular to periplasm) (ACGAtex)
   N-Acetyl-D-glucosamine [extracellular space] ⇌ N-Acetyl-D-glucosamine [periplasm]
   Genes: WP_021713023.1 or WP_021713430.1 or WP_021713762.1

20. O-Acetyl-L-serine transport via diffusion (extracellular to periplasm) (ACSERtex)
   O-Acetyl-L-serine [extracellular space] ⇌ O-Acetyl-L-serine [periplasm]
   Genes: WP_021713023.1 or WP_021713430.1 or WP_021713762.1

21. Acetate transport via diffusion (extracellular to periplasm) (ACtex)
   Acetate [extracellular space] ⇌ Acetate [periplasm]
   Genes: WP_021712941.1 or WP_021713023.1 or WP_021713430.1 or WP_021713762.1

22. Adenine transport via diffusion (extracellular to periplasm) (ADEtex)
   Adenine [extracellular space] ⇌ Adenine [periplasm]
   Genes: WP_021713023.1 or WP_021713430.1 or WP_021713762.1

23. Agmatine transport via diffusion (extracellular to periplasm) (AGMtex)
   Agmatine [extracellular space] ⇌ Agmatine [periplasm]
   Genes: WP_021713023.1 or WP_021713430.1 or WP_021713762.1

24. D-alanyl-D-alanine (DalaDala) transport via diffusion (extracellular to periplasm) (ALAALAtex)
   D-Alanyl-D-alanine [extracellular space] ⇌ D-Alanyl-D-alanine [periplasm]
   Genes: WP_021713023.1 or WP_021713430.1 or WP_021713762.1

25. L-alanine transport via diffusion (extracellular to periplasm) (ALAtex)
   L-Alanine [extracellular space] ⇌ L-Alanine [periplasm]
   Genes: WP_021713023.1 or WP_021713430.1 or WP_021713762.1

26. Allantoin transport via diffusion (extracellular to periplasm) (ALLTNtex)
   Allantoin [extracellular space] ⇌ Allantoin [periplasm]
   Genes: WP_021713023.1 or WP_021713430.1 or WP_021713762.1

27. AMP transport via diffusion (extracellular to periplasm) (AMPtex)
   AMP [extracellular space] ⇌ AMP [periplasm]
   Genes: WP_021713023.1 or WP_021713430.1 or WP_021713762.1

28. GlcNAc-anhMurNAc transport via diffusion (extracellular to periplasm) (ANHGMtex)
   N-Acetyl-D-glucosamine(anhydrous)N-Acetylmuramic acid [extracellular space] ⇌ N-Acetyl-D-glucosamine(anhydrous)N-Acetylmuramic acid [periplasm]
   Genes: WP_021713023.1 or WP_021713430.1 or WP_021713762.1

29. L-arabinose transport via diffusion (extracellular to periplasm) (ARBtex)
   L-Arabinose [extracellular space] ⇌ L-Arabinose [periplasm]
   Genes: WP_021713023.1 or WP_021713430.1 or WP_021713762.1

30. L-arginine transport via diffusion (extracellular to periplasm) (ARGtex)
   L-Arginine [extracellular space] ⇌ L-Arginine [periplasm]
   Genes: WP_021713023.1 or WP_021713430.1 or WP_021713762.1

31. L-asparagine transport via diffusion (extracellular to periplasm) (ASNtex)
   L-Asparagine [extracellular space] ⇌ L-Asparagine [periplasm]
   Genes: WP_021713023.1 or WP_021713430.1 or WP_021713762.1

32. Arsenite transport via diffusion (extracellular to periplasm) (ASO3tex)
   Arsenite [extracellular space] ⇌ Arsenite [periplasm]
   Genes: WP_021713023.1 or WP_021713430.1 or WP_021713762.1

33. L-aspartate transport via diffusion (extracellular to periplasm) (ASPtex)
   L-Aspartate [extracellular space] ⇌ L-Aspartate [periplasm]
   Genes: WP_021713023.1 or WP_021713430.1 or WP_021713762.1

34. Butyrate transport via diffusion (extracellular to periplasm) (BUTtex)
   Butyrate (n-C4:0) [extracellular space] ⇌ Butyrate (n-C4:0) [periplasm]
   Genes: WP_021712941.1 or WP_021713023.1 or WP_021713430.1 or WP_021713762.1

35. Calcium (Ca+2) transport via diffusion (extracellular to periplasm) (CA2tex), EC 3.6.3.8
   Calcium [extracellular space] ⇌ Calcium [periplasm]
   Genes: WP_021712941.1 or WP_021713023.1 or WP_021713430.1 or WP_021713762.1

36. Cadmium (Cd+2) transport via diffusion (extracellular to periplasm) (CD2tex)
   Cadmium [extracellular space] ⇌ Cadmium [periplasm]
   Genes: WP_021712941.1 or WP_021713023.1 or WP_021713430.1 or WP_021713762.1

37. L-Cysteinylglycine transport via diffusion (extracellular to periplasm) (CGLYtex)
   Cys-Gly [extracellular space] ⇌ Cys-Gly [periplasm]
   Genes: WP_021713023.1 or WP_021713430.1 or WP_021713762.1

38. Choline transport via diffusion (extracellular to periplasm) (CHLtex)
   Choline [extracellular space] ⇌ Choline [periplasm]
   Genes: WP_021713023.1 or WP_021713430.1 or WP_021713762.1

39. Chitobiose transport via diffusion (extracellular to periplasm) (CHTBStex)
   N,N'-diacetylchitobiose [extracellular space] ⇌ N,N'-diacetylchitobiose [periplasm]
   Genes: WP_021713023.1 or WP_021713430.1 or WP_021713762.1

40. Chloride (Cl-1) transport via diffusion (extracellular to periplasm) (CLtex)
   Chloride [extracellular space] ⇌ Chloride [periplasm]
   Genes: WP_021712941.1 or WP_021713023.1 or WP_021713430.1 or WP_021713762.1

41. CMP transport via diffusion (extracellular to periplasm) (CMPtex)
   CMP [extracellular space] ⇌ CMP [periplasm]
   Genes: WP_021713023.1 or WP_021713430.1 or WP_021713762.1

42. Chloramphenicol transport via diffusion (extracellular to periplasm) (CMtex)
   Chloramphenicol [extracellular space] ⇌ Chloramphenicol [periplasm]
   Genes: WP_021713023.1 or WP_021713430.1 or WP_021713762.1

43. CO2 transport via diffusion (extracellular to periplasm) (CO2tex)
   CO2 [extracellular space] ⇌ CO2 [periplasm]
   Genes: WP_021712941.1 or WP_021713023.1 or WP_021713430.1 or WP_021713762.1

44. Cobalt (Co+2) transport via diffusion (extracellular to periplasm) (COBALT2tex)
   Co2+ [extracellular space] ⇌ Co2+ [periplasm]
   Genes: WP_021712941.1 or WP_021713023.1 or WP_021713430.1 or WP_021713762.1

45. Cytosine transport via diffusion (extracellular to periplasm) (CSNtex)
   Cytosine [extracellular space] ⇌ Cytosine [periplasm]
   Genes: WP_021713023.1 or WP_021713430.1 or WP_021713762.1

46. Copper (Cu+2) transport via diffusion (extracellular to periplasm) (CU2tex)
   Cu2+ [extracellular space] ⇌ Cu2+ [periplasm]
   Genes: WP_021712941.1 or WP_021713023.1 or WP_021713430.1 or WP_021713762.1

47. Cyanide transport via diffusion (extracellular to periplasm) (CYANtex)
   Hydrogen cyanide [extracellular space] ⇌ Hydrogen cyanide [periplasm]
   Genes: WP_021713023.1 or WP_021713430.1 or WP_021713762.1

48. L-cysteine transport via diffusion (extracellular to periplasm) (CYStex)
   L-Cysteine [extracellular space] ⇌ L-Cysteine [periplasm]
   Genes: WP_021713023.1 or WP_021713430.1 or WP_021713762.1

49. Cytidine transport via diffusion (extracellular to periplasm) (CYTDtex)
   Cytidine [extracellular space] ⇌ Cytidine [periplasm]
   Genes: WP_021713023.1 or WP_021713430.1 or WP_021713762.1

50. D-Alanine transport via diffusion (extracellular to periplasm) (DALAtex)
   D-Alanine [extracellular space] ⇌ D-Alanine [periplasm]
   Genes: WP_021713023.1 or WP_021713430.1 or WP_021713762.1

51. DAMP transport via diffusion (extracellular to periplasm) (DAMPtex)
   DAMP [extracellular space] ⇌ DAMP [periplasm]
   Genes: WP_021713023.1 or WP_021713430.1 or WP_021713762.1

52. D-arabinose transport via diffusion (extracellular to periplasm) (DARBtex)
   D Arabinose [extracellular space] ⇌ D Arabinose [periplasm]
   Genes: WP_021713023.1 or WP_021713430.1 or WP_021713762.1

53. Decanoate transport via diffusion (extracellular to periplasm) (DCAtex)
   Decanoate (n-C10:0) [extracellular space] ⇌ Decanoate (n-C10:0) [periplasm]
   Genes: WP_021713023.1 or WP_021713430.1 or WP_021713762.1

54. DCMP transport via diffusion (extracellular to periplasm) (DCMPtex)
   DCMP [extracellular space] ⇌ DCMP [periplasm]
   Genes: WP_021713023.1 or WP_021713430.1 or WP_021713762.1

55. 2-dehydro-3-deoxy-D-gluconate transport via diffusion (extracellular to periplasm) (DDGLCNtex)
   2-Dehydro-3-deoxy-D-gluconate [extracellular space] ⇌ 2-Dehydro-3-deoxy-D-gluconate [periplasm]
   Genes: WP_021713023.1 or WP_021713430.1 or WP_021713762.1

56. DGMP transport via diffusion (extracellular to periplasm) (DGMPtex)
   DGMP [extracellular space] ⇌ DGMP [periplasm]
   Genes: WP_021713023.1 or WP_021713430.1 or WP_021713762.1

57. Deoxyguanosine transport via diffusion (extracellular to periplasm) (DGSNtex)
   Deoxyguanosine [extracellular space] ⇌ Deoxyguanosine [periplasm]
   Genes: WP_021713023.1 or WP_021713430.1 or WP_021713762.1

58. DIMP transport via diffusion (extracellular to periplasm) (DIMPtex)
   DIMP [extracellular space] ⇌ DIMP [periplasm]
   Genes: WP_021713023.1 or WP_021713430.1 or WP_021713762.1

59. Deoxyinosine transport via diffusion (extracellular to periplasm) (DINStex)
   Deoxyinosine [extracellular space] ⇌ Deoxyinosine [periplasm]
   Genes: WP_021713023.1 or WP_021713430.1 or WP_021713762.1

60. Dimethyl sulfoxide transport via diffusion (extracellular to periplasm) (DMSOtex)
   Dimethyl sulfoxide [extracellular space] ⇌ Dimethyl sulfoxide [periplasm]
   Genes: WP_021713023.1 or WP_021713430.1 or WP_021713762.1

61. Dimethyl sulfide transport via diffusion (extracellular to periplasm) (DMStex)
   Dimethyl sulfide [extracellular space] ⇌ Dimethyl sulfide [periplasm]
   Genes: WP_021713023.1 or WP_021713430.1 or WP_021713762.1

62. Doxorubicin transport via diffusion (extracellular to periplasm) (DOXRBCNtex)
   Doxorubicin [extracellular space] ⇌ Doxorubicin [periplasm]
   Genes: WP_021713023.1 or WP_021713430.1 or WP_021713762.1

63. DTMP transport via diffusion (extracellular to periplasm) (DTMPtex)
   DTMP [extracellular space] ⇌ DTMP [periplasm]
   Genes: WP_021713023.1 or WP_021713430.1 or WP_021713762.1

64. DUMP transport via diffusion (extracellular to periplasm) (DUMPtex)
   DUMP [extracellular space] ⇌ DUMP [periplasm]
   Genes: WP_021713023.1 or WP_021713430.1 or WP_021713762.1

65. Ethanol transport via diffusion (extracellular to periplasm) (ETOHtex)
   Ethanol [extracellular space] ⇌ Ethanol [periplasm]
   Genes: WP_021712941.1 or WP_021713023.1 or WP_021713430.1 or WP_021713762.1

66. Formaldehyde transport via diffusion (extracellular to periplasm) (FALDtex)
   Formaldehyde [extracellular space] ⇌ Formaldehyde [periplasm]
   Genes: WP_021713023.1 or WP_021713430.1 or WP_021713762.1

67. Iron (II) transport via diffusion (extracellular to periplasm) (FE2tex)
   Fe2+ [extracellular space] ⇌ Fe2+ [periplasm]
   Genes: WP_021712941.1 or WP_021713023.1 or WP_021713430.1 or WP_021713762.1

68. Iron (III) transport via diffusion (extracellular to periplasm) (FE3tex)
   Fe3+ [extracellular space] ⇌ Fe3+ [periplasm]
   Genes: WP_021712941.1 or WP_021713023.1 or WP_021713430.1 or WP_021713762.1

69. Formamide transport via diffusion extracellular to periplasm (FOAMtex)
   Formamide [extracellular space] ⇌ Formamide [periplasm]
   Genes: WP_021713023.1 or WP_021713430.1 or WP_021713762.1

70. Formate transport via diffusion (extracellular to periplasm) (FORtex)
   Formate [extracellular space] ⇌ Formate [periplasm]
   Genes: WP_021712941.1 or WP_021713023.1 or WP_021713430.1 or WP_021713762.1

71. D-fructose transport via diffusion (extracellular to periplasm) (FRUtex)
   D-Fructose [extracellular space] ⇌ D-Fructose [periplasm]
   Genes: WP_021713023.1 or WP_021713430.1 or WP_021713762.1

72. Fumarate transport via diffusion (extracellular to periplasm) (FUMtex)
   Fumarate [extracellular space] ⇌ Fumarate [periplasm]
   Genes: WP_021713023.1 or WP_021713430.1 or WP_021713762.1

73. Fusidic acid transport via diffusion (extracellular to periplasm) (FUSAtex)
   Fusidic acid [extracellular space] ⇌ Fusidic acid [periplasm]
   Genes: WP_021713023.1 or WP_021713430.1 or WP_021713762.1

74. D-glucose 1-phosphate transport via diffusion (G1Ptex)
   D-Glucose 1-phosphate [extracellular space] ⇌ D-Glucose 1-phosphate [periplasm]
   Genes: WP_021713023.1 or WP_021713430.1 or WP_021713762.1

75. Glycero-3-phosphocholine transport via diffusion (extracellular to periplasm) (G3PCtex)
   Sn-Glycero-3-phosphocholine [extracellular space] ⇌ Sn-Glycero-3-phosphocholine [periplasm]
   Genes: WP_021713023.1 or WP_021713430.1 or WP_021713762.1

76. Glycero-3-phosphoethanolamine transport via diffusion (extracellular to periplasm) (G3PEtex)
   Sn-Glycero-3-phosphoethanolamine [extracellular space] ⇌ Sn-Glycero-3-phosphoethanolamine [periplasm]
   Genes: WP_021713023.1 or WP_021713430.1 or WP_021713762.1

77. Glycerophoglycerol transport via diffusion (extracellular to periplasm) (G3PGtex)
   Glycerophosphoglycerol [extracellular space] ⇌ Glycerophosphoglycerol [periplasm]
   Genes: WP_021713023.1 or WP_021713430.1 or WP_021713762.1

78. Glycero-3-phospho-1-inositol transport via diffusion (extracellular to periplasm) (G3PItex)
   Sn-Glycero-3-phospho-1-inositol [extracellular space] ⇌ Sn-Glycero-3-phospho-1-inositol [periplasm]
   Genes: WP_021713023.1 or WP_021713430.1 or WP_021713762.1

79. Glycerophosphserine transport via diffusion (extracellular to periplasm) (G3PStex)
   Glycerophosphoserine [extracellular space] ⇌ Glycerophosphoserine [periplasm]
   Genes: WP_021713023.1 or WP_021713430.1 or WP_021713762.1

80. D-galactose 1-phosphate transport via diffusion (extracellular to periplasm) (GAL1Ptex)
   Alpha-D-Galactose 1-phosphate [extracellular space] ⇌ Alpha-D-Galactose 1-phosphate [periplasm]
   Genes: WP_021713023.1 or WP_021713430.1 or WP_021713762.1

81. Galactitol transport via diffusion (extracellular to periplasm) (GALTtex)
   Galactitol [extracellular space] ⇌ Galactitol [periplasm]
   Genes: WP_021713023.1 or WP_021713430.1 or WP_021713762.1

82. D-gluconate transport via diffusion (extracellular to periplasm) (GLCNtex)
   D-Gluconate [extracellular space] ⇌ D-Gluconate [periplasm]
   Genes: WP_021713023.1 or WP_021713430.1 or WP_021713762.1

83. Glucose transport via diffusion (extracellular to periplasm) (GLCtex)
   D-Glucose [extracellular space] ⇌ D-Glucose [periplasm]
   Genes: WP_021713023.1 or WP_021713430.1 or WP_021713762.1 or WP_021713828.1

84. D-glucuronate 1-phosphate transport via diffusion (extracellular to periplasm) (GLCUR1Ptex)
   D-Glucuronate 1-phosphate [extracellular space] ⇌ D-Glucuronate 1-phosphate [periplasm]
   Genes: WP_021713023.1 or WP_021713430.1 or WP_021713762.1

85. D-glucuronat transport via diffusion (extracellular to periplasm) (GLCURtex)
   D-Glucuronate [extracellular space] ⇌ D-Glucuronate [periplasm]
   Genes: WP_021712941.1 or WP_021713023.1 or WP_021713430.1 or WP_021713762.1

86. L-glutamine transport via diffusion (extracellular to periplasm) (GLNtex)
   L-Glutamine [extracellular space] ⇌ L-Glutamine [periplasm]
   Genes: WP_021713023.1 or WP_021713430.1 or WP_021713762.1

87. L-glutamate transport via diffusion (extracellular to periplasm) (GLUtex)
   L-Glutamate [extracellular space] ⇌ L-Glutamate [periplasm]
   Genes: WP_021713023.1 or WP_021713430.1 or WP_021713762.1

88. Glycine betaine transport via diffusion (extracellular to periplasm) (GLYBtex)
   Glycine betaine [extracellular space] ⇌ Glycine betaine [periplasm]
   Genes: WP_021713023.1 or WP_021713430.1 or WP_021713762.1

89. Glycerol-2-phosphate transport via diffusion (extracellular to periplasm) (GLYC2Ptex)
   Glycerol 2-phosphate [extracellular space] ⇌ Glycerol 2-phosphate [periplasm]
   Genes: WP_021713023.1 or WP_021713430.1 or WP_021713762.1

90. Glycerol-3-phosphate transport via diffusion (extracellular to periplasm) (GLYC3Ptex)
   Glycerol 3-phosphate [extracellular space] ⇌ Glycerol 3-phosphate [periplasm]
   Genes: WP_021713023.1 or WP_021713430.1 or WP_021713762.1

91. Glycolate transport via diffusion (extracellular to periplasm) (GLYCLTtex)
   Glycolate [extracellular space] ⇌ Glycolate [periplasm]
   Genes: WP_021713023.1 or WP_021713430.1 or WP_021713762.1